Organism: Cellulomonas cellasea. Proteins placed by automatic annotation (unreviewed entries).

Sub-pathway: D-xylulose 5-phosphate from L-arabinose (bacterial route)
Step 1 of 3: L-arabinose isomerase (EC 5.3.1.4). Genes: araA (CCE01nite_03910, A0A4Y3KQW0)
  beta-L-arabinopyranose = L-ribulose [RHEA:14821]

Pathway: L-arabinose degradation via L-ribulose (carbohydrate degradation) in Cellulomonas cellasea.
